L-lysine biosynthesis via DAP pathway in Agrilactobacillus composti DSM 18527 = JCM 14202

Class: Amino-acid biosynthesis. Proteins placed by automatic annotation (unreviewed entries).

Sub-pathway: (S)-tetrahydrodipicolinate from L-aspartate
Step 1 of 4: aspartate kinase (EC 2.7.2.4). Genes: FC83_GL002532 (A0A0R1Y3P4)
  L-aspartate + ATP = 4-phospho-L-aspartate + ADP [RHEA:23776]
Step 3 of 4: 4-hydroxy-tetrahydrodipicolinate synthase (EC 4.3.3.7). Genes: dapA (FC83_GL002468, A0A0R1Y2Y0)
  L-aspartate 4-semialdehyde + pyruvate = (2S,4S)-4-hydroxy-2,3,4,5-tetrahydrodipicolinate + H2O + H(+) [RHEA:34171]

Sub-pathway: LL-2,6-diaminopimelate from (S)-tetrahydrodipicolinate (acetylase route)
Step 1 of 3: tetrahydrodipicolinate N-acetyltransferase (EC 2.3.1.89). Genes: dapH (FC83_GL000306, X0PE96)
  (S)-2,3,4,5-tetrahydrodipicolinate + acetyl-CoA + H2O = L-2-acetamido-6-oxoheptanedioate + CoA [RHEA:13085]
Step 3 of 3: N-acetyldiaminopimelate deacetylase (EC 3.5.1.47). Genes: FC83_GL000305 (X0PEH2)
  N-acetyl-(2S,6S)-2,6-diaminopimelate + H2O = (2S,6S)-2,6-diaminopimelate + acetate [RHEA:20405]

Sub-pathway: LL-2,6-diaminopimelate from (S)-tetrahydrodipicolinate (succinylase route)
Step 3 of 3: succinyl-diaminopimelate desuccinylase (EC 3.5.1.18). Genes: FC83_GL000080 (X0PHM4), FC83_GL000291 (X0PWA7), FC83_GL001281 (X0QNM5), FC83_GL001333 (A0A0R1XKM8), FC83_GL001367 (A0A0R1XSS9), FC83_GL000958 (A0A0R1XZI5)
  N-succinyl-(2S,6S)-2,6-diaminopimelate + H2O = (2S,6S)-2,6-diaminopimelate + succinate [RHEA:22608]

Sub-pathway: DL-2,6-diaminopimelate from LL-2,6-diaminopimelate
Step 1 of 1: diaminopimelate epimerase (EC 5.1.1.7). Genes: dapF (FC83_GL002514, A0A0R1Y2V2)
  (2S,6S)-2,6-diaminopimelate = meso-2,6-diaminopimelate [RHEA:15393]

Sub-pathway: L-lysine from DL-2,6-diaminopimelate
Step 1 of 1: diaminopimelate decarboxylase (EC 4.1.1.20). Genes: lysA (FC83_GL002832, A0A0R1XU50)
  meso-2,6-diaminopimelate + H(+) = L-lysine + CO2 [RHEA:15101]
